Gluconeogenesis in Chryseobacterium soldanellicola

Class: Carbohydrate biosynthesis. Proteins placed by automatic annotation (unreviewed entries).

Member: glucose-6-phosphate isomerase (EC 5.3.1.9). Genes: pgi (SAMN05421664_1818, A0A1H1BCU9)
  alpha-D-glucose 6-phosphate = beta-D-fructose 6-phosphate [RHEA:11816]
Member: triose-phosphate isomerase (EC 5.3.1.1). Genes: tpiA (SAMN05421664_0371, A0A1H0XYV7)
  D-glyceraldehyde 3-phosphate = dihydroxyacetone phosphate [RHEA:18585]
Member: phosphoenolpyruvate carboxykinase (ATP) (EC 4.1.1.49). Genes: pckA (SAMN05421664_1262, A0A1H1A6E2)
  oxaloacetate + ATP = phosphoenolpyruvate + ADP + CO2 [RHEA:18617]
